TRNA-queuosine biosynthesis in Vescimonas coprocola

Class: tRNA modification. Proteins placed by automatic annotation (unreviewed entries).

Member: tRNA-guanosine(34) preQ1 transglycosylase (EC 2.4.2.29). Genes: tgt (MM50RIKEN_08980, A0A810Q3M1)
  7-aminomethyl-7-carbaguanine + guanosine(34) in tRNA = 7-aminomethyl-7-carbaguanosine(34) in tRNA + guanine [RHEA:24104]
Member: S-adenosylmethionine:tRNA ribosyltransferase-isomerase (EC 2.4.99.17). Genes: queA (MM50RIKEN_08990, A0A810Q626)
  7-aminomethyl-7-carbaguanosine(34) in tRNA + S-adenosyl-L-methionine = epoxyqueuosine(34) in tRNA + adenine + L-methionine + 2 H(+) [RHEA:32155]
Member: epoxyqueuosine reductase (EC 1.17.99.6). Genes: queH (MM50RIKEN_11330, A0A810Q0A2)
  epoxyqueuosine(34) in tRNA + AH2 = queuosine(34) in tRNA + A + H2O [RHEA:32159]
